# Protein modification > targeting peptide maturation > mitochondrion > MPP mitochondrial signal peptidase heterodimer > subunit beta

Organism: Lonicera japonica
Source: MapMan bin assignment (PLAZA 5.0)

Genes assigned to this bin (3):
- Lj4C117T4
- Lj6A781T30
- Lju41A4G62

Identifier: 18.11.2.2.2
Parent bin: Protein modification > targeting peptide maturation > mitochondrion > MPP mitochondrial signal peptidase heterodimer
